A KEGG organism pathway
Organism: Tissierella sp. MB52-C2 (Prokaryotes > Bacteria > other Bacillota > Tissierella)
Projected from a reference pathway through KEGG orthologs, so not all of it need apply to this organism.

## Reactions
  1-Hydroxymethylnaphthalene => 1-Naphthaldehyde. 1-Hydroxymethylnaphthalene + NAD+ <=> 1-Naphthaldehyde + NADH + H+ (R06917, EC 1.1.1.1). Catalysed by acetaldehyde dehydrogenase / alcohol dehydrogenase: adhE (RBU61_04000).
  (2-Naphthyl)methanol => 2-Naphthaldehyde. (2-Naphthyl)methanol + NAD+ <=> 2-Naphthaldehyde + NADH + H+ (R06927, EC 1.1.1.1). Catalysed by acetaldehyde dehydrogenase / alcohol dehydrogenase: adhE.

The pathway described above: Naphthalene degradation - Tissierella sp. MB52-C2
KEGG pathway tiz00626
Class: Metabolism > Xenobiotics biodegradation and metabolism
